MapMan bin: Phytohormone action > cytokinin > perception and signal transduction
Species: Quercus lobata
Database: MapMan bin assignment (PLAZA 5.0)
Identifier: 11.4.2
Parent bin: Phytohormone action > cytokinin
Child terms with annotated genes: Phytohormone action > cytokinin > perception and signal transduction > receptor protein (AHK) (3); Phytohormone action > cytokinin > perception and signal transduction > signal transducer (AHP) (14); Phytohormone action > cytokinin > perception and signal transduction > signalling pathway activator (CKI1) (4); Phytohormone action > cytokinin > perception and signal transduction > B-type ARR response activator (10); Phytohormone action > cytokinin > perception and signal transduction > A-type ARR response negative regulator (6)

Phytohormone action > cytokinin > perception and signal transduction > receptor protein (AHK) (3):
HK2, HK3, WOL

Phytohormone action > cytokinin > perception and signal transduction > signal transducer (AHP) (14):
QL01p013207, LOC115979300, HP6, QL10p017822, QL12p041013, LOC115956893, LOC115978707, LOC115969874, LOC115988163, QL05p020091, LOC115988654, QL01p013198, LOC115979248, LOC115993838

Phytohormone action > cytokinin > perception and signal transduction > signalling pathway activator (CKI1) (4):
- QL02p088793
- QL07p024505
- QL12p020035
- QL03p018596

Phytohormone action > cytokinin > perception and signal transduction > B-type ARR response activator (10):
QL12p041486, QL02p097506, LOC115994534, LOC115981605, QL09p015881, QL04p049599, LOC115974879, LOC115977624, LOC115977218, QL05p010771

Phytohormone action > cytokinin > perception and signal transduction > A-type ARR response negative regulator (6):
- ARR9 (response regulator 9)
- LOC115960570 (two-component response regulator ORR9-like)
- LOC115963902 (two-component response regulator ARR5)
- LOC115979303 (two-component response regulator ARR5-like)
- LOC115983613 (two-component response regulator ORR10-like)
- QL08p064899
